Reactions with no subsystem in Vibrio litoralis DSM 17657
Subsystem of EMBL GEMs Vibrio litoralis DSM 17657, a genome-scale metabolic model of Vibrio litoralis DSM 17657. It holds 15 reactions and 13 genes.

1. L-alanine dehydrogenase, EC 1.4.1.1
   H+ + NADH + Ammonium + Pyruvate -> L-Alanine + H2O + NAD+  (cytosol)
   Genes: WP_027697129.1

2. Biomass reaction
   0.000215957 10-Formyltetrahydrofolate + 0.497466 L-Alanine + 0.000215957 S-Adenosyl-L-methionine + 0.286451 L-Arginine + 0.233442 L-Asparagine + 0.233442 L-Aspartate + 52.4155 ATP + 0.00504062 Calcium + 0.00504062 Chloride + 0.000557809 CoA + 9.68419e-05 Co2+ + 0.129292 CTP + 0.000686609 Cu2+ + 0.0886878 L-Cysteine + 0.0253397 DATP + 0.0261638 DCTP + 0.0261638 DGTP + 0.0253397 DTTP + 0.000215957 FAD + 0.00650293 Fe2+ + 0.00756142 Fe3+ + 0.254849 L-Glutamine + 0.254849 L-Glutamate + 0.59329 Glycine + 0.208303 GTP + 47.0666 H2O + 0.0917461 L-Histidine + 0.281354 L-Isoleucine + 0.189029 Potassium + 0.436303 L-Leucine + 0.332324 L-Lysine + 0.148832 L-Methionine + 0.00840103 Magnesium + 0.000215957 5,10-Methylenetetrahydrofolate + 0.000669178 Mn2+ + 9.68419e-05 Menaquinol 8 + 0.00177318 NAD+ + 0.000432883 NADP+ + 0.179414 L-Phenylalanine + 0.214074 L-Proline + 0.000215957 Pyridoxal 5'-phosphate + 0.000215957 Riboflavin + 0.208977 L-Serine + 0.004201 Sulfate + 0.000215957 5,6,7,8-Tetrahydrofolate + 0.000215957 Thiamine diphosphate + 0.245675 L-Threonine + 0.0550478 L-Tryptophan + 0.133541 L-Tyrosine + 0.0968419 Undecaprenyl-diphospho-N-acetylmuramoyl-(N-acetylglucosamine)-L-ala-D-glu-meso-2,6-diaminopimeloyl-D-ala-D-ala + 0.139553 UTP + 0.409798 L-Valine + 0.000330231 Zinc -> 52.2462 ADP + 52.2462 H+ + 52.242 Phosphate + 0.749462 Diphosphate  (cytosol)

3. CYSS2, EC 2.5.1.47
   O-Acetyl-L-serine + Thiosulfate -> Acetate + S-Sulfo-L-cysteine  (cytosol)
   Genes: WP_027695715.1

4. Flavodoxin reductase (NADPH), EC 1.19.1.1, 1.19.1.
   H+ + NADPH + Flavodoxin (oxidized) - obsolete -> NADP+ + Flavodoxin (reduced) - obsolete  (cytosol)
   Genes: (WP_027696252.1 and WP_027696731.1) or (WP_027696731.1 and WP_027696996.1)

5. Glutaredoxin reductase, EC 1.8.4.2
   Glutaredoxin (oxidized) + 2 Reduced glutathione -> Glutaredoxin (reduced) + Oxidized glutathione  (cytosol)
   Genes: WP_027697285.1 or WP_027697361.1

6. Glutathione peroxidase
   Oxidized glutathione + 2 H2O <-> 2 Reduced glutathione + Hydrogen peroxide  (extracellular space)
   Genes: WP_027696679.1

7. Acetohydroxy acid isomeroreductase, EC 1.1.1.86
   (S)-2-Acetolactate + H+ + NADPH -> (R)-2,3-Dihydroxy-3-methylbutanoate + NADP+  (cytosol)
   Genes: WP_027696352.1

8. 3-ketoacyl-CoA thiolase, EC 2.3.1.9
   3-Oxohexanoyl-CoA + CoA -> Acetyl-CoA + Butanoyl-CoA  (cytosol)
   Genes: WP_027695467.1 or WP_027697419.1

9. 3-ketoacyl-CoA thiolase, EC 2.3.1.9
   3-Oxooctanoyl-CoA + CoA -> Acetyl-CoA + Hexanoyl-CoA (n-C6:0CoA)  (cytosol)
   Genes: WP_027695467.1 or WP_027697419.1

10. 3-ketoacyl-CoA thiolase, EC 2.3.1.9
   3-Oxodecanoyl-CoA + CoA -> Acetyl-CoA + Octanoyl-CoA (n-C8:0CoA)  (cytosol)
   Genes: WP_027695467.1 or WP_027697419.1

11. 3-ketoacyl-CoA thiolase, EC 2.3.1.9
   3-Oxododecanoyl-CoA + CoA -> Acetyl-CoA + Decanoyl-CoA (n-C10:0CoA)  (cytosol)
   Genes: WP_027695467.1 or WP_027697419.1

12. 3-ketoacyl-CoA thiolase, EC 2.3.1.9
   3-Oxotetradecanoyl-CoA + CoA -> Acetyl-CoA + Dodecanoyl-CoA (n-C12:0CoA)  (cytosol)
   Genes: WP_027695467.1 or WP_027697419.1

13. 3-ketoacyl-CoA thiolase, EC 2.3.1.9
   3-Oxohexadecanoyl-CoA + CoA -> Acetyl-CoA + Tetradecanoyl-CoA (n-C14:0CoA)  (cytosol)
   Genes: WP_027695467.1 or WP_027697419.1

14. Succinyldiaminopimelate transaminase, EC 2.6.1.17
   L-Glutamate + N-Succinyl-2-L-amino-6-oxoheptanedioate -> 2-Oxoglutarate + N-Succinyl-LL-2,6-diaminoheptanedioate  (cytosol)
   Genes: WP_027696463.1

15. Xylose isomerase, EC 5.3.1.5
   D-Fructose -> D-Glucose  (cytosol)
   Genes: WP_038149668.1